A KEGG organism pathway
Organism: Podospora anserina (Eukaryotes > Fungi > Ascomycetes > Sordariomycetes)
Genes are placed on KEGG's reference pathway by orthology. The organism may not use every step.

## Reactions
5-Oxopentanoate <=> Glutarate. 5-Oxopentanoate + NAD+ + H2O <=> Glutarate + NADH + H+ (R02401, EC 1.2.1.20). Catalysed by succinate-semialdehyde dehydrogenase / glutarate-semialdehyde dehydrogenase: PODANSg09438.
Crotonoyl-CoA => (S)-3-Hydroxybutanoyl-CoA. (S)-3-Hydroxybutanoyl-CoA <=> Crotonoyl-CoA + H2O (R03026, EC 4.2.1.17). Catalysed by enoyl-CoA hydratase: PODANSg7554, PODANSg5423.
Acetoacetyl-CoA => Acetyl-CoA. 2 Acetyl-CoA <=> CoA + Acetoacetyl-CoA (R00238, EC 2.3.1.9). Catalysed by acetyl-CoA C-acetyltransferase: PODANSg7384, PODANSg5593.
[Dihydrolipoyllysine-residue succinyltransferase] S-glutaryldihydrolipoyllysine => Glutaryl-CoA. Glutaryl-CoA + Enzyme N6-(dihydrolipoyl)lysine <=> CoA + [Dihydrolipoyllysine-residue succinyltransferase] S-glutaryldihydrolipoyllysine (R02571, EC 2.3.1.61). Catalysed by 2-oxoglutarate dehydrogenase E2 component (dihydrolipoamide succinyltransferase): PODANSg9218.
Enzyme N6-(dihydrolipoyl)lysine => Enzyme N6-(lipoyl)lysine. Enzyme N6-(dihydrolipoyl)lysine + NAD+ <=> Enzyme N6-(lipoyl)lysine + NADH + H+ (R07618, EC 1.8.1.4). Catalysed by dihydrolipoyl dehydrogenase: PODANSg9262.
L-Lysine <=> (3S)-3,6-Diaminohexanoate (R00461, EC 5.4.3.2). Catalysed by lysine 2,3-aminomutase: PODANSg2033.
L-Lysine => N6-(L-1,3-Dicarboxypropyl)-L-lysine. N6-(L-1,3-Dicarboxypropyl)-L-lysine + NAD+ + H2O <=> L-Lysine + 2-Oxoglutarate + NADH + H+ (R00715, EC 1.5.1.7). Catalysed by saccharopine dehydrogenase (NAD+, L-lysine forming): PODANSg5796.
N6-(L-1,3-Dicarboxypropyl)-L-lysine <=> L-2-Aminoadipate 6-semialdehyde. N6-(L-1,3-Dicarboxypropyl)-L-lysine + NADP+ + H2O <=> L-Glutamate + L-2-Aminoadipate 6-semialdehyde + NADPH + H+ (R02315, EC 1.5.1.10). Catalysed by saccharopine dehydrogenase (NADP+, L-glutamate forming): PODANSg8147.
L-Pipecolate => (S)-2,3,4,5-Tetrahydropyridine-2-carboxylate. L-Pipecolate + Oxygen <=> (S)-2,3,4,5-Tetrahydropyridine-2-carboxylate + Hydrogen peroxide (R02204, EC 1.5.3.7). Catalysed by sarcosine oxidase / L-pipecolate oxidase: PODANSg7313, PODANSg2955.
Protein lysine => Protein N6-methyl-L-lysine. Protein lysine + S-Adenosyl-L-methionine <=> Protein N6-methyl-L-lysine + S-Adenosyl-L-homocysteine (R03875, EC 2.1.1.354, 2.1.1.355, 2.1.1.359, 2.1.1.360). Catalysed by [histone H3]-lysine4 N-trimethyltransferase ASH1L: PODANSg050; [histone H3]-lysine9 N-trimethyltransferase SUV39H: PODANSg7447; [histone H3]-lysine4 N-trimethyltransferase SETD1: PODANSg8424; [histone H3]-lysine79 N-trimethyltransferase: PODANSg5036; [histone H3]-lysine36 N-trimethyltransferase: PODANSg5165.
Protein N6-methyl-L-lysine => Protein N6,N6-dimethyl-L-lysine. S-Adenosyl-L-methionine + Protein N6-methyl-L-lysine <=> S-Adenosyl-L-homocysteine + Protein N6,N6-dimethyl-L-lysine (R04866, EC 2.1.1.354, 2.1.1.355, 2.1.1.359, 2.1.1.360, 2.1.1.362). Catalysed by [histone H3]-lysine4 N-trimethyltransferase ASH1L: PODANSg050; [histone H3]-lysine9 N-trimethyltransferase SUV39H: PODANSg7447; [histone H3]-lysine4 N-trimethyltransferase SETD1: PODANSg8424; [histone H3]-lysine79 N-trimethyltransferase: PODANSg5036; [histone H4]-N-methyl-L-lysine20 N-methyltransferase: PODANSg4666; [histone H3]-lysine36 N-trimethyltransferase: PODANSg5165.
Protein N6,N6-dimethyl-L-lysine => Protein N6,N6,N6-trimethyl-L-lysine. S-Adenosyl-L-methionine + Protein N6,N6-dimethyl-L-lysine <=> S-Adenosyl-L-homocysteine + Protein N6,N6,N6-trimethyl-L-lysine (R04867, EC 2.1.1.354, 2.1.1.355, 2.1.1.359, 2.1.1.360). Catalysed by [histone H3]-lysine4 N-trimethyltransferase ASH1L: PODANSg050; [histone H3]-lysine9 N-trimethyltransferase SUV39H: PODANSg7447; [histone H3]-lysine4 N-trimethyltransferase SETD1: PODANSg8424; [histone H3]-lysine79 N-trimethyltransferase: PODANSg5036; [histone H3]-lysine36 N-trimethyltransferase: PODANSg5165.
N6,N6,N6-Trimethyl-L-lysine => (3S)-3-Hydroxy-N6,N6,N6-trimethyl-L-lysine. N6,N6,N6-Trimethyl-L-lysine + 2-Oxoglutarate + Oxygen <=> (3S)-3-Hydroxy-N6,N6,N6-trimethyl-L-lysine + Succinate + CO2 (R03451, EC 1.14.11.8). Catalysed by trimethyllysine dioxygenase: PODANSg9037.
4-Trimethylammoniobutanal => 4-Trimethylammoniobutanoate. 4-Trimethylammoniobutanal + NAD+ + H2O <=> 4-Trimethylammoniobutanoate + NADH + H+ (R03283, EC 1.2.1.3). Catalysed by aldehyde dehydrogenase (NAD+): PODANSg7034, PODANSg3433, PODANSg4863.

Name of this pathway: Lysine degradation - Podospora anserina
KEGG pathway pan00310
Class: Metabolism > Amino acid metabolism
